# Glutathione metabolism - Providencia heimbachae
KEGG pathway phei00480
Organism: Providencia heimbachae (Prokaryotes > Bacteria > Enterobacteria > Providencia)
Genes are placed on KEGG's reference pathway by orthology. The organism may not use every step.
Class: Metabolism > Metabolism of other amino acids

Glutathione biosynthesis, glutamate => glutathione (module M00118, complete in this genome)
1. L-Glutamate => gamma-L-Glutamyl-L-cysteine. ATP + L-Glutamate + L-Cysteine <=> ADP + Orthophosphate + gamma-L-Glutamyl-L-cysteine (R00894, EC 6.3.2.2). Catalysed by glutamate---cysteine ligase: gshA (NCTC12003_00910).
2. gamma-L-Glutamyl-L-cysteine => Glutathione. ATP + gamma-L-Glutamyl-L-cysteine + Glycine <=> ADP + Orthophosphate + Glutathione (R00497, EC 6.3.2.3). Catalysed by glutathione synthase: gshB (NCTC12003_00868).

Further reactions
5-Oxoproline => L-Glutamate. ATP + 5-Oxoproline + 2 H2O <=> ADP + Orthophosphate + L-Glutamate (R00251, EC 3.5.2.9). Catalysed by 5-oxoprolinase (ATP-hydrolysing) subunit A: NCTC12003_01596.
NADPH + Glutathione disulfide => NADP+ + Glutathione. 2 Glutathione + NADP+ <=> Glutathione disulfide + NADPH + H+ (R00115, EC 1.8.1.7). Catalysed by glutathione reductase (NADPH): gor (NCTC12003_00346).
Glutathione => Cys-Gly + L-Glutamate. Glutathione + H2O <=> Cys-Gly + L-Glutamate (R00494, EC 3.4.19.13). Catalysed by gamma-glutamyltranspeptidase / glutathione hydrolase: ggt (NCTC12003_00717).
Cys-Gly => Glycine + L-Cysteine. Cys-Gly + H2O <=> L-Cysteine + Glycine (R00899, EC 3.4.11.1, 3.4.11.2, 3.4.11.23, 3.4.13.-). Catalysed by leucyl aminopeptidase: pepA_2 (NCTC12003_03579); aminopeptidase N: pepN (NCTC12003_02732); dipeptidase D: pepD (NCTC12003_00893); PepB aminopeptidase: pepB (NCTC12003_01447).
Glutathione + L-Amino acid => (5-L-Glutamyl)-L-amino acid + Cys-Gly. Glutathione + L-Amino acid <=> Cys-Gly + (5-L-Glutamyl)-L-amino acid (R01262, EC 2.3.2.2). Catalysed by gamma-glutamyltranspeptidase / glutathione hydrolase: ggt.
RX + Glutathione => R-S-Glutathione. RX + Glutathione <=> Halide + R-S-Glutathione (R03522, EC 2.5.1.18). Catalysed by glutathione S-transferase: gstB_3 (NCTC12003_02432), yfcG_1 (NCTC12003_00347), dcmA (NCTC12003_01200), gstB_4 (NCTC12003_02820), gstB_1 (NCTC12003_00600), gstB_2 (NCTC12003_02282).
R-S-Glutathione => R-S-Cysteinylglycine + L-Glutamate. R-S-Glutathione + H2O <=> R-S-Cysteinylglycine + L-Glutamate (R03916, EC 2.3.2.2). Catalysed by gamma-glutamyltranspeptidase / glutathione hydrolase: ggt.
R-S-Cysteinylglycine => S-Substituted L-cysteine + Glycine. R-S-Cysteinylglycine + H2O <=> S-Substituted L-cysteine + Glycine (R04951, EC 3.4.11.1, 3.4.11.2, 3.4.11.23, 3.4.13.-). Catalysed by leucyl aminopeptidase: pepA_2; aminopeptidase N: pepN; dipeptidase D: pepD; PepB aminopeptidase: pepB.
NADP+ => NADPH. Isocitrate + NADP+ <=> 2-Oxoglutarate + CO2 + NADPH + H+ (R00267, EC 1.1.1.42). Catalysed by isocitrate dehydrogenase: icd_1 (NCTC12003_01700).
NADP+ => NADPH. 6-Phospho-D-gluconate + NADP+ <=> D-Ribulose 5-phosphate + CO2 + NADPH + H+ (R01528, EC 1.1.1.44). Catalysed by 6-phosphogluconate dehydrogenase: gnd (NCTC12003_02834).
NADP+ => NADPH. beta-D-Glucose 6-phosphate + NADP+ <=> D-Glucono-1,5-lactone 6-phosphate + NADPH + H+ (R02736, EC 1.1.1.363, 1.1.1.49). Catalysed by glucose-6-phosphate 1-dehydrogenase: zwf (NCTC12003_02163).
L-Ornithine => Putrescine. L-Ornithine <=> Putrescine + CO2 (R00670, EC 4.1.1.17). Catalysed by ornithine decarboxylase: speC (NCTC12003_00530).

Compounds on the reference map, across all species
NADPH; NADP+; Acetyl-CoA; L-Glutamate; Glycine; Glutathione; Ascorbate; L-Ornithine; L-Cysteine; Glutathione disulfide; Putrescine; L-Amino acid; Spermidine; gamma-L-Glutamyl-L-cysteine; Spermine; RX; Cys-Gly; Cadaverine; 5-Oxoproline; Trypanothione; R-S-Glutathione; Trypanothione disulfide; Bis-gamma-glutamylcystine; (5-L-Glutamyl)-L-amino acid; Dehydroascorbate; S-Substituted L-cysteine; S-Substituted N-acetyl-L-cysteine; R-S-Cysteinylglycine; Glutathionylspermidine; Glutathionylspermine; Bis(glutathionyl)spermine; Bis(glutathionyl)spermine disulfide; Aminopropylcadaverine; Glutathionylaminopropylcadaverine; Homotrypanothione; Homotrypanothione disulfide; Tryparedoxin; Tryparedoxin disulfide

Modules complete in this genome
Glutathione biosynthesis, glutamate => glutathione (M00118)

Related pathways
Arginine biosynthesis; Alanine, aspartate and glutamate metabolism; Cysteine and methionine metabolism; Taurine and hypotaurine metabolism; Cyanoamino acid metabolism
